Pantothenate/CoA biosynthesis in Alloalcanivorax dieselolei B5

Genome GCF_000300005.1 (Gammaproteobacteria); 7 of 13 orthologous groups present.

- PanB, Ketopantoate hydroxymethyltransferase (COG0413; EC 2.1.2.11): B5T_RS13230 (WP_022996014.1, 261 aa), B5T_RS19075 (WP_014996158.1, 261 aa)
  (6R)-5,10-methylene-5,6,7,8-tetrahydrofolate + 3-methyl-2-oxobutanoate + H2O = 2-dehydropantoate + (6S)-5,6,7,8-tetrahydrofolate
- PanE, Ketopantoate reductase (COG1893; EC 1.1.1.169): B5T_RS08185 (WP_014994020.1, 310 aa), B5T_RS17075 (WP_014995781.1, 289 aa)
  (R)-pantoate + NADP(+) = 2-dehydropantoate + NADPH + H(+)
- PanD, Aspartate 1-decarboxylase (COG0853; EC 4.1.1.11): B5T_RS19085 (WP_014996160.1, 126 aa)
  L-aspartate + H(+) = beta-alanine + CO2
- PanC, Pantothenate synthetase (pantoate--beta-alanine ligase, AMP-forming) (COG0414; EC 6.3.2.1): B5T_RS19080 (WP_014996159.1, 284 aa)
  (R)-pantoate + beta-alanine + ATP = (R)-pantothenate + AMP + diphosphate + H(+)
- CoaBC, Phosphopantothenoylcysteine synthetase (COG0452; EC 4.1.1.36;EC 6.3.2.5): B5T_RS00935 (WP_014992558.1, 399 aa)
  N-[(R)-4-phosphopantothenoyl]-L-cysteine + H(+) = (R)-4'-phosphopantetheine + CO2; (R)-4'-phosphopantothenate + L-cysteine + CTP = N-[(R)-4-phosphopantothenoyl]-L-cysteine + CMP + diphosphate + H(+)
- CoaD, Phosphopantetheine adenylyltransferase (COG0669; EC 2.7.7.3): B5T_RS00170 (WP_041717188.1, 164 aa)
  (R)-4'-phosphopantetheine + ATP + H(+) = 3'-dephospho-CoA + diphosphate
- CoaE, Dephospho-CoA kinase (COG0237; EC 2.7.1.24): B5T_RS17185 (WP_014995803.1, 201 aa)
  3'-dephospho-CoA + ATP = ADP + CoA + H(+)
Not found in this genome: GadA (COG0076), aPPS (COG1701), CoaA (COG1072), PanK (COG5146), PoK (COG1829), CAB4 (COG1019)
